Steroid biosynthesis in Lachancea fermentati
Subsystem of ecModel (Yeast-Species-GEMs, ec_Lachancea_fermentati_GEM), a genome-scale metabolic model of Lachancea fermentati. It holds 131 reactions and 23 genes.

- 4alpha-methylzymosterol + H+ + NADPH + oxygen → H2O + NADP(+) + zymosterol intermediate 1a in the cytoplasm. C-4 methyl sterol oxidase (EC 1.14.13.72), encoded by ERG25.
- NADP(+) + zymosterol intermediate 1c → CO2 + H+ + NADPH + zymosterol intermediate 2 in the cytoplasm. C-3 sterol dehydrogenase (EC 1.1.1.170), encoded by ERG26.
- H+ + NADPH + oxygen + zymosterol intermediate 1a → 2 H2O + NADP(+) + zymosterol intermediate 1b in the cytoplasm. C-4 methyl sterol oxidase (EC 1.14.13.72), encoded by ERG25.
- H+ + NADPH + oxygen + zymosterol intermediate 1b → H2O + NADP(+) + zymosterol intermediate 1c in the cytoplasm. C-4 methyl sterol oxidase (EC 1.14.13.72), encoded by ERG25.
- ergosta-5,7,22,24(28)-tetraen-3beta-ol + H+ + NADPH → ergosterol + NADP(+) in the endoplasmic reticulum. C-s24 sterol reductase (EC 1.3.1.71), encoded by ERG4.
- H+ + NADH + oxygen + squalene → (S)-2,3-epoxysqualene + H2O + NAD in the endoplasmic reticulum. squalene epoxidase (NAD) (EC 1.14.14.17), encoded by ERG1.
- H+ + NADPH + oxygen + squalene → (S)-2,3-epoxysqualene + H2O + NADP(+) in the endoplasmic reticulum. squalene epoxidase (NADP) (EC 1.14.14.17), encoded by ERG1.
- 2 farnesyl diphosphate + H+ + NADPH → 2 diphosphate + NADP(+) + squalene in the cytoplasm. squalene synthase (EC 2.5.1.21), encoded by ERG9.
- palmitoyl-CoA + diglyceride (1-16:0, 2-16:1) → CoA + triglyceride (1-16:0, 2-16:1, 3-16:0) in the endoplasmic reticulum membrane. diacylglycerol acyltransferase (1-16:0, 2-16:1, 3-16:0), ER membrane (EC 2.3.1.20, 2.3.1.22, 2.3.1.26), encoded by ARE1 or ARE2.
- palmitoyl-CoA + diglyceride (1-16:0, 2-18:1) → CoA + triglyceride (1-16:0, 2-18:1, 3-16:0) in the endoplasmic reticulum membrane. diacylglycerol acyltransferase (1-16:0, 2-18:1, 3-16:0), ER membrane (EC 2.3.1.20, 2.3.1.22, 2.3.1.26), encoded by ARE1 or ARE2.
- palmitoyl-CoA + diglyceride (1-16:1, 2-16:1) → CoA + triglyceride (1-16:1, 2-16:1, 3-16:0) in the endoplasmic reticulum membrane. diacylglycerol acyltransferase (1-16:1, 2-16:1, 3-16:0), ER membrane (EC 2.3.1.20, 2.3.1.22, 2.3.1.26), encoded by ARE1 or ARE2.
- palmitoyl-CoA + diglyceride (1-16:1, 2-18:1) → CoA + triglyceride (1-16:1, 2-18:1, 3-16:0) in the endoplasmic reticulum membrane. diacylglycerol acyltransferase (1-16:1, 2-18:1, 3-16:0), ER membrane (EC 2.3.1.20, 2.3.1.22, 2.3.1.26), encoded by ARE1 or ARE2.
- palmitoyl-CoA + diglyceride (1-18:0, 2-16:1) → CoA + triglyceride (1-18:0, 2-16:1, 3-16:0) in the endoplasmic reticulum membrane. diacylglycerol acyltransferase (1-18:0, 2-16:1, 3-16:0), ER membrane (EC 2.3.1.20, 2.3.1.22, 2.3.1.26), encoded by ARE1 or ARE2.
- palmitoyl-CoA + diglyceride (1-18:0, 2-18:1) → CoA + triglyceride (1-18:0, 2-18:1, 3-16:0) in the endoplasmic reticulum membrane. diacylglycerol acyltransferase (1-18:0, 2-18:1, 3-16:0), ER membrane (EC 2.3.1.20, 2.3.1.22, 2.3.1.26), encoded by ARE1 or ARE2.
- palmitoyl-CoA + diglyceride (1-18:1, 2-16:1) → CoA + triglyceride (1-18:1, 2-16:1, 3-16:0) in the endoplasmic reticulum membrane. diacylglycerol acyltransferase (1-18:1, 2-16:1, 3-16:0), ER membrane (EC 2.3.1.20, 2.3.1.22, 2.3.1.26), encoded by ARE1 or ARE2.
- palmitoyl-CoA + diglyceride (1-18:1, 2-18:1) → CoA + triglyceride (1-18:1, 2-18:1, 3-16:0) in the endoplasmic reticulum membrane. diacylglycerol acyltransferase (1-18:1, 2-18:1, 3-16:0), ER membrane (EC 2.3.1.20, 2.3.1.22, 2.3.1.26), encoded by ARE1 or ARE2.
- stearoyl-CoA + diglyceride (1-16:0, 2-16:1) → CoA + triglyceride (1-16:0, 2-16:1, 3-18:0) in the endoplasmic reticulum membrane. diacylglycerol acyltransferase (1-16:0, 2-16:1, 3-18:0), ER membrane (EC 2.3.1.20, 2.3.1.22, 2.3.1.26), encoded by ARE1 or ARE2.
- stearoyl-CoA + diglyceride (1-16:0, 2-18:1) → CoA + triglyceride (1-16:0, 2-18:1, 3-18:0) in the endoplasmic reticulum membrane. diacylglycerol acyltransferase (1-16:0, 2-18:1, 3-18:0), ER membrane (EC 2.3.1.20, 2.3.1.22, 2.3.1.26), encoded by ARE1 or ARE2.
- stearoyl-CoA + diglyceride (1-16:1, 2-16:1) → CoA + triglyceride (1-16:1, 2-16:1, 3-18:0) in the endoplasmic reticulum membrane. diacylglycerol acyltransferase (1-16:1, 2-16:1, 3-18:0), ER membrane (EC 2.3.1.20, 2.3.1.22, 2.3.1.26), encoded by ARE1 or ARE2.
- stearoyl-CoA + diglyceride (1-16:1, 2-18:1) → CoA + triglyceride (1-16:1, 2-18:1, 3-18:0) in the endoplasmic reticulum membrane. diacylglycerol acyltransferase (1-16:1, 2-18:1, 3-18:0), ER membrane (EC 2.3.1.20, 2.3.1.22, 2.3.1.26), encoded by ARE1 or ARE2.
- stearoyl-CoA + diglyceride (1-18:0, 2-16:1) → CoA + triglyceride (1-18:0, 2-16:1, 3-18:0) in the endoplasmic reticulum membrane. diacylglycerol acyltransferase (1-18:0, 2-16:1, 3-18:0), ER membrane (EC 2.3.1.20, 2.3.1.22, 2.3.1.26), encoded by ARE1 or ARE2.
- stearoyl-CoA + diglyceride (1-18:0, 2-18:1) → CoA + triglyceride (1-18:0, 2-18:1, 3-18:0) in the endoplasmic reticulum membrane. diacylglycerol acyltransferase (1-18:0, 2-18:1, 3-18:0), ER membrane (EC 2.3.1.20, 2.3.1.22, 2.3.1.26), encoded by ARE1 or ARE2.
- stearoyl-CoA + diglyceride (1-18:1, 2-16:1) → CoA + triglyceride (1-18:1, 2-16:1, 3-18:0) in the endoplasmic reticulum membrane. diacylglycerol acyltransferase (1-18:1, 2-16:1, 3-18:0), ER membrane (EC 2.3.1.20, 2.3.1.22, 2.3.1.26), encoded by ARE1 or ARE2.
- stearoyl-CoA + diglyceride (1-18:1, 2-18:1) → CoA + triglyceride (1-18:1, 2-18:1, 3-18:0) in the endoplasmic reticulum membrane. diacylglycerol acyltransferase (1-18:1, 2-18:1, 3-18:0), ER membrane (EC 2.3.1.20, 2.3.1.22, 2.3.1.26), encoded by ARE1 or ARE2.
- ergosteryl palmitoleate + H2O → ergosterol + H+ + palmitoleate in the lipid particle. ergosteryl ester hydrolase (16:1), lipid particle (EC 3.1.1.13), encoded by TGL1 or YEH1.
- H2O + ergosteryl oleate → ergosterol + H+ + oleate in the lipid particle. ergosteryl ester hydrolase (18:1), lipid particle (EC 3.1.1.13), encoded by TGL1 or YEH1.
- triglyceride (1-16:0, 2-16:1, 3-16:0) + H2O → H+ + palmitate + diglyceride (1-16:0, 2-16:1) in the lipid particle. TAG lipase (1-16:0, 2-16:1, 3-16:0), lipid particle (EC 3.1.1.-, 3.1.1.3), encoded by LDH1 or TGL4 or TGL3 or TGL5 or ATG15.
- triglyceride (1-16:0, 2-16:1, 3-16:1) + H2O → H+ + palmitoleate + diglyceride (1-16:0, 2-16:1) in the lipid particle. TAG lipase (1-16:0, 2-16:1, 3-16:1), lipid particle (EC 3.1.1.-, 3.1.1.3), encoded by LDH1 or TGL4 or TGL3 or TGL5.
- triglyceride (1-16:0, 2-16:1, 3-18:0) + H2O → H+ + stearate + diglyceride (1-16:0, 2-16:1) in the lipid particle. TAG lipase (1-16:0, 2-16:1, 3-18:0), lipid particle (EC 3.1.1.-, 3.1.1.3), encoded by LDH1 or TGL4 or TGL3 or TGL5.
- triglyceride (1-16:0, 2-16:1, 3-18:1) + H2O → H+ + oleate + diglyceride (1-16:0, 2-16:1) in the lipid particle. TAG lipase (1-16:0, 2-16:1, 3-18:1), lipid particle (EC 3.1.1.-, 3.1.1.3), encoded by LDH1 or TGL4 or TGL3 or TGL5.
- triglyceride (1-16:1, 2-16:1, 3-16:0) + H2O → H+ + palmitate + diglyceride (1-16:1, 2-16:1) in the lipid particle. TAG lipase (1-16:1, 2-16:1, 3-16:0), lipid particle (EC 3.1.1.-, 3.1.1.3), encoded by LDH1 or TGL4 or TGL3 or TGL5.
- triglyceride (1-16:1, 2-16:1, 3-16:1) + H2O → H+ + palmitoleate + diglyceride (1-16:1, 2-16:1) in the lipid particle. TAG lipase (1-16:1, 2-16:1, 3-16:1), lipid particle (EC 3.1.1.-, 3.1.1.3), encoded by LDH1 or TGL4 or TGL3 or TGL5.
- triglyceride (1-16:1, 2-16:1, 3-18:0) + H2O → H+ + stearate + diglyceride (1-16:1, 2-16:1) in the lipid particle. TAG lipase (1-16:1, 2-16:1, 3-18:0), lipid particle (EC 3.1.1.-, 3.1.1.3), encoded by LDH1 or TGL4 or TGL3 or TGL5.
- triglyceride (1-16:1, 2-16:1, 3-18:1) + H2O → H+ + oleate + diglyceride (1-16:1, 2-16:1) in the lipid particle. TAG lipase (1-16:1, 2-16:1, 3-18:1), lipid particle (EC 3.1.1.-, 3.1.1.3), encoded by LDH1 or TGL4 or TGL3 or TGL5.
- triglyceride (1-18:0, 2-16:1, 3-16:0) + H2O → H+ + palmitate + diglyceride (1-18:0, 2-16:1) in the lipid particle. TAG lipase (1-18:0, 2-16:1, 3-16:0), lipid particle (EC 3.1.1.-, 3.1.1.3), encoded by LDH1 or TGL4 or TGL3 or TGL5.
- triglyceride (1-18:0, 2-16:1, 3-16:1) + H2O → H+ + palmitoleate + diglyceride (1-18:0, 2-16:1) in the lipid particle. TAG lipase (1-18:0, 2-16:1, 3-16:1), lipid particle (EC 3.1.1.-, 3.1.1.3), encoded by LDH1 or TGL4 or TGL3 or TGL5.
- triglyceride (1-18:0, 2-16:1, 3-18:0) + H2O → H+ + stearate + diglyceride (1-18:0, 2-16:1) in the lipid particle. TAG lipase (1-18:0, 2-16:1, 3-18:0), lipid particle (EC 3.1.1.-, 3.1.1.3), encoded by LDH1 or TGL4 or TGL3 or TGL5.
- triglyceride (1-18:0, 2-16:1, 3-18:1) + H2O → H+ + oleate + diglyceride (1-18:0, 2-16:1) in the lipid particle. TAG lipase (1-18:0, 2-16:1, 3-18:1), lipid particle (EC 3.1.1.-, 3.1.1.3), encoded by LDH1 or TGL4 or TGL3 or TGL5.
- triglyceride (1-18:1, 2-16:1, 3-16:0) + H2O → H+ + palmitate + diglyceride (1-18:1, 2-16:1) in the lipid particle. TAG lipase (1-18:1, 2-16:1, 3-16:0), lipid particle (EC 3.1.1.-, 3.1.1.3), encoded by LDH1 or TGL4 or TGL3 or TGL5.
- triglyceride (1-18:1, 2-16:1, 3-16:1) + H2O → H+ + palmitoleate + diglyceride (1-18:1, 2-16:1) in the lipid particle. TAG lipase (1-18:1, 2-16:1, 3-16:1), lipid particle (EC 3.1.1.-, 3.1.1.3), encoded by LDH1 or TGL4 or TGL3 or TGL5.
- triglyceride (1-18:1, 2-16:1, 3-18:0) + H2O → H+ + stearate + diglyceride (1-18:1, 2-16:1) in the lipid particle. TAG lipase (1-18:1, 2-16:1, 3-18:0), lipid particle (EC 3.1.1.-, 3.1.1.3), encoded by LDH1 or TGL4 or TGL3 or TGL5.
- triglyceride (1-18:1, 2-16:1, 3-18:1) + H2O → H+ + oleate + diglyceride (1-18:1, 2-16:1) in the lipid particle. TAG lipase (1-18:1, 2-16:1, 3-18:1), lipid particle (EC 3.1.1.-, 3.1.1.3), encoded by LDH1 or TGL4 or TGL3 or TGL5.
- triglyceride (1-16:0, 2-18:1, 3-16:0) + H2O → H+ + palmitate + diglyceride (1-16:0, 2-18:1) in the lipid particle. TAG lipase (1-16:0, 2-18:1, 3-16:0), lipid particle (EC 3.1.1.-, 3.1.1.3), encoded by LDH1 or TGL4 or TGL3 or TGL5.
- triglyceride (1-16:0, 2-18:1, 3-16:1) + H2O → H+ + palmitoleate + diglyceride (1-16:0, 2-18:1) in the lipid particle. TAG lipase (1-16:0, 2-18:1, 3-16:1), lipid particle (EC 3.1.1.-, 3.1.1.3), encoded by LDH1 or TGL4 or TGL3 or TGL5.
- triglyceride (1-16:0, 2-18:1, 3-18:0) + H2O → H+ + stearate + diglyceride (1-16:0, 2-18:1) in the lipid particle. TAG lipase (1-16:0, 2-18:1, 3-18:0), lipid particle (EC 3.1.1.-, 3.1.1.3), encoded by LDH1 or TGL4 or TGL3 or TGL5.
- triglyceride (1-16:0, 2-18:1, 3-18:1) + H2O → H+ + oleate + diglyceride (1-16:0, 2-18:1) in the lipid particle. TAG lipase (1-16:0, 2-18:1, 3-18:1), lipid particle (EC 3.1.1.-, 3.1.1.3), encoded by LDH1 or TGL4 or TGL3 or TGL5.
- triglyceride (1-16:1, 2-18:1, 3-16:0) + H2O → H+ + palmitate + diglyceride (1-16:1, 2-18:1) in the lipid particle. TAG lipase (1-16:1, 2-18:1, 3-16:0), lipid particle (EC 3.1.1.-, 3.1.1.3), encoded by LDH1 or TGL4 or TGL3 or TGL5.
- triglyceride (1-16:1, 2-18:1, 3-16:1) + H2O → H+ + palmitoleate + diglyceride (1-16:1, 2-18:1) in the lipid particle. TAG lipase (1-16:1, 2-18:1, 3-16:1), lipid particle (EC 3.1.1.-, 3.1.1.3), encoded by LDH1 or TGL4 or TGL3 or TGL5.
- triglyceride (1-16:1, 2-18:1, 3-18:0) + H2O → H+ + stearate + diglyceride (1-16:1, 2-18:1) in the lipid particle. TAG lipase (1-16:1, 2-18:1, 3-18:0), lipid particle (EC 3.1.1.-, 3.1.1.3), encoded by LDH1 or TGL4 or TGL3 or TGL5.
- triglyceride (1-16:1, 2-18:1, 3-18:1) + H2O → H+ + oleate + diglyceride (1-16:1, 2-18:1) in the lipid particle. TAG lipase (1-16:1, 2-18:1, 3-18:1), lipid particle (EC 3.1.1.-, 3.1.1.3), encoded by LDH1 or TGL4 or TGL3 or TGL5.
- triglyceride (1-18:0, 2-18:1, 3-16:0) + H2O → H+ + palmitate + diglyceride (1-18:0, 2-18:1) in the lipid particle. TAG lipase (1-18:0, 2-18:1, 3-16:0), lipid particle (EC 3.1.1.-, 3.1.1.3), encoded by LDH1 or TGL4 or TGL3 or TGL5.
- triglyceride (1-18:0, 2-18:1, 3-16:1) + H2O → H+ + palmitoleate + diglyceride (1-18:0, 2-18:1) in the lipid particle. TAG lipase (1-18:0, 2-18:1, 3-16:1), lipid particle (EC 3.1.1.-, 3.1.1.3), encoded by LDH1 or TGL4 or TGL3 or TGL5.
- triglyceride (1-18:0, 2-18:1, 3-18:0) + H2O → H+ + stearate + diglyceride (1-18:0, 2-18:1) in the lipid particle. TAG lipase (1-18:0, 2-18:1, 3-18:0), lipid particle (EC 3.1.1.-, 3.1.1.3), encoded by LDH1 or TGL4 or TGL3 or TGL5.
- triglyceride (1-18:0, 2-18:1, 3-18:1) + H2O → H+ + oleate + diglyceride (1-18:0, 2-18:1) in the lipid particle. TAG lipase (1-18:0, 2-18:1, 3-18:1), lipid particle (EC 3.1.1.-, 3.1.1.3), encoded by LDH1 or TGL4 or TGL3 or TGL5.
- triglyceride (1-18:1, 2-18:1, 3-16:0) + H2O → H+ + palmitate + diglyceride (1-18:1, 2-18:1) in the lipid particle. TAG lipase (1-18:1, 2-18:1, 3-16:0), lipid particle (EC 3.1.1.-, 3.1.1.3), encoded by LDH1 or TGL4 or TGL3 or TGL5.
- triglyceride (1-18:1, 2-18:1, 3-16:1) + H2O → H+ + palmitoleate + diglyceride (1-18:1, 2-18:1) in the lipid particle. TAG lipase (1-18:1, 2-18:1, 3-16:1), lipid particle (EC 3.1.1.-, 3.1.1.3), encoded by LDH1 or TGL4 or TGL3 or TGL5.
- triglyceride (1-18:1, 2-18:1, 3-18:0) + H2O → H+ + stearate + diglyceride (1-18:1, 2-18:1) in the lipid particle. TAG lipase (1-18:1, 2-18:1, 3-18:0), lipid particle (EC 3.1.1.-, 3.1.1.3), encoded by LDH1 or TGL4 or TGL3 or TGL5.
- triglyceride (1-18:1, 2-18:1, 3-18:1) + H2O → H+ + oleate + diglyceride (1-18:1, 2-18:1) in the lipid particle. TAG lipase (1-18:1, 2-18:1, 3-18:1), lipid particle (EC 3.1.1.-, 3.1.1.3), encoded by LDH1 or TGL4 or TGL3 or TGL5.
- H2O + phosphatidylcholine (1-16:0, 2-16:1) → H+ + palmitoleate + 1-acylglycerophosphocholine (16:0) in the lipid particle. PC phospholipase A2 (1-16:0, 2-16:1), lipid particle (EC 3.1.1.3), encoded by TGL4.
- H2O + phosphatidylcholine (1-16:1, 2-16:1) → H+ + palmitoleate + 1-acylglycerophosphocholine (16:1) in the lipid particle. PC phospholipase A2 (1-16:1, 2-16:1), lipid particle (EC 3.1.1.3), encoded by TGL4.
- H2O + phosphatidylcholine (1-18:0, 2-16:1) → H+ + palmitoleate + 1-acylglycerophosphocholine (18:0) in the lipid particle. PC phospholipase A2 (1-18:0, 2-16:1), lipid particle (EC 3.1.1.3), encoded by TGL4.
- H2O + phosphatidylcholine (1-18:1, 2-16:1) → H+ + palmitoleate + 1-acylglycerophosphocholine (18:1) in the lipid particle. PC phospholipase A2 (1-18:1, 2-16:1), lipid particle (EC 3.1.1.3), encoded by TGL4.
- H2O + phosphatidylcholine (1-16:0, 2-18:1) → H+ + oleate + 1-acylglycerophosphocholine (16:0) in the lipid particle. PC phospholipase A2 (1-16:0, 2-18:1), lipid particle (EC 3.1.1.3), encoded by TGL4.
- H2O + phosphatidylcholine (1-16:1, 2-18:1) → H+ + oleate + 1-acylglycerophosphocholine (16:1) in the lipid particle. PC phospholipase A2 (1-16:1, 2-18:1), lipid particle (EC 3.1.1.3), encoded by TGL4.
- H2O + phosphatidylcholine (1-18:0, 2-18:1) → H+ + oleate + 1-acylglycerophosphocholine (18:0) in the lipid particle. PC phospholipase A2 (1-18:0, 2-18:1), lipid particle (EC 3.1.1.3), encoded by TGL4.
- H2O + phosphatidylcholine (1-18:1, 2-18:1) → H+ + oleate + 1-acylglycerophosphocholine (18:1) in the lipid particle. PC phospholipase A2 (1-18:1, 2-18:1), lipid particle (EC 3.1.1.3), encoded by TGL4.
- H2O + phosphatidylethanolamine (1-16:0, 2-16:1) → H+ + palmitoleate + 1-acylglycerophosphoethanolamine (16:0) in the lipid particle. PE phospholipase A2 (1-16:0, 2-16:1), lipid particle (EC 3.1.1.3), encoded by TGL4.
- H2O + phosphatidylethanolamine (1-16:1, 2-16:1) → H+ + palmitoleate + 1-acylglycerophosphoethanolamine (16:1) in the lipid particle. PE phospholipase A2 (1-16:1, 2-16:1), lipid particle (EC 3.1.1.3), encoded by TGL4.
- H2O + phosphatidylethanolamine (1-18:0, 2-16:1) → H+ + palmitoleate + 1-acylglycerophosphoethanolamine (18:0) in the lipid particle. PE phospholipase A2 (1-18:0, 2-16:1), lipid particle (EC 3.1.1.3), encoded by TGL4.
- H2O + phosphatidylethanolamine (1-18:1, 2-16:1) → H+ + palmitoleate + 1-acylglycerophosphoethanolamine (18:1) in the lipid particle. PE phospholipase A2 (1-18:1, 2-16:1), lipid particle (EC 3.1.1.3), encoded by TGL4.
- H2O + phosphatidylethanolamine (1-16:0, 2-18:1) → H+ + oleate + 1-acylglycerophosphoethanolamine (16:0) in the lipid particle. PE phospholipase A2 (1-16:0, 2-18:1), lipid particle (EC 3.1.1.3), encoded by TGL4.
- H2O + phosphatidylethanolamine (1-16:1, 2-18:1) → H+ + oleate + 1-acylglycerophosphoethanolamine (16:1) in the lipid particle. PE phospholipase A2 (1-16:1, 2-18:1), lipid particle (EC 3.1.1.3), encoded by TGL4.
- H2O + phosphatidylethanolamine (1-18:0, 2-18:1) → H+ + oleate + 1-acylglycerophosphoethanolamine (18:0) in the lipid particle. PE phospholipase A2 (1-18:0, 2-18:1), lipid particle (EC 3.1.1.3), encoded by TGL4.
- H2O + phosphatidylethanolamine (1-18:1, 2-18:1) → H+ + oleate + 1-acylglycerophosphoethanolamine (18:1) in the lipid particle. PE phospholipase A2 (1-18:1, 2-18:1), lipid particle (EC 3.1.1.3), encoded by TGL4.
- (S)-2,3-epoxysqualene + 7.6947e-07 prot_A0A1G4M6U7 → lanosterol in the cytoplasm. lanosterol synthase (No1), encoded by ERG7.
- 2 H+ + lanosterol + 3 NADPH + 3 oxygen + 8.1699e-05 prot_A0A1G4M6V9 + 8.1699e-05 prot_A0A1G4MFR3 → 4,4-dimethyl-5alpha-cholesta-8,14,24-trien-3beta-ol + formate + 4 H2O + 3 NADP(+) in the cytoplasm. cytochrome P450 lanosterol 14-alpha-demethylase (NADP) (No1), encoded by ERG11 and NCP1.
- 4,4-dimethyl-5alpha-cholesta-8,14,24-trien-3beta-ol + H+ + NADPH → 14-demethyllanosterol + NADP(+) in the cytoplasm. C-14 sterol reductase (EC 1.3.1.70), encoded by ERG24.
- 14-demethyllanosterol + 3 H+ + 3 NADPH + 3 oxygen → 4beta-methylzymosterol-4alpha-carboxylic acid + 4 H2O + 3 NADP(+) in the cytoplasm. C-4 sterol methyl oxidase (4,4-dimethylzymosterol) (EC 1.14.13.72), encoded by ERG25.
- 4beta-methylzymosterol-4alpha-carboxylic acid + NAD → 3-dehydro-4-methylzymosterol + CO2 + H+ + NADH in the cytoplasm. C-3 sterol dehydrogenase (4-methylzymosterol) (EC 1.1.1.170), encoded by ERG26.
- S-adenosyl-L-methionine + zymosterol + 0.025253 prot_A0A1G4MG67 → fecosterol + H+ + S-adenosyl-L-homocysteine in the cytoplasm. S-adenosyl-methionine delta-24-sterol-c-methyltransferase (No1), encoded by ERG6.
- fecosterol → episterol in the cytoplasm. C-8 sterol isomerase (EC 5.-.-.-), encoded by ERG2.
- episterol + H+ + NADPH + oxygen → ergosta-5,7,24(28)-trien-3beta-ol + 2 H2O + NADP(+) in the cytoplasm. C-5 sterol desaturase (EC 1.14.19.20), encoded by ERG3.
- ergosta-5,7,24(28)-trien-3beta-ol + H+ + NADPH + oxygen → ergosta-5,7,22,24(28)-tetraen-3beta-ol + 2 H2O + NADP(+) in the cytoplasm. C-22 sterol desaturase (NADP) (EC 1.14.19.41), encoded by ERG5.
- oleoyl-CoA + 1-acyl-sn-glycerol 3-phosphate (16:0) → pmet_r_2340 in the lipid particle. 1-acyl-sn-glycerol-3-phosphate acyltransferase (1-16:0, 2-18:1), lipid particle (arm), encoded by SLC1 or TGL4 or TGL5.
- 0.0037037 prot_A0A1G4MD39 [cytoplasm] + pmet_r_2340 [lipid particle] → CoA [lipid particle] + phosphatidate (1-16:0, 2-18:1) [lipid particle]. 1-acyl-sn-glycerol-3-phosphate acyltransferase (1-16:0, 2-18:1), lipid particle (No1), encoded by SLC1.
- pmet_r_2340 [lipid particle] + 0.0037037 prot_A0A1G4MEB2 [cytoplasm] → CoA [lipid particle] + phosphatidate (1-16:0, 2-18:1) [lipid particle]. 1-acyl-sn-glycerol-3-phosphate acyltransferase (1-16:0, 2-18:1), lipid particle (No2), encoded by TGL4.
- oleoyl-CoA + 1-acyl-sn-glycerol 3-phosphate (16:1) → pmet_r_2341 in the lipid particle. 1-acyl-sn-glycerol-3-phosphate acyltransferase (1-16:1, 2-18:1), lipid particle (arm), encoded by SLC1 or TGL4 or TGL5.
- 0.0037037 prot_A0A1G4MD39 [cytoplasm] + pmet_r_2341 [lipid particle] → CoA [lipid particle] + phosphatidate (1-16:1, 2-18:1) [lipid particle]. 1-acyl-sn-glycerol-3-phosphate acyltransferase (1-16:1, 2-18:1), lipid particle (No1), encoded by SLC1.
- 0.0037037 prot_A0A1G4MEB2 [cytoplasm] + pmet_r_2341 [lipid particle] → CoA [lipid particle] + phosphatidate (1-16:1, 2-18:1) [lipid particle]. 1-acyl-sn-glycerol-3-phosphate acyltransferase (1-16:1, 2-18:1), lipid particle (No2), encoded by TGL4.
- oleoyl-CoA + 1-acyl-sn-glycerol 3-phosphate (18:0) → pmet_r_2342 in the lipid particle. 1-acyl-sn-glycerol-3-phosphate acyltransferase (1-18:0, 2-18:1), lipid particle (arm), encoded by SLC1 or TGL4 or TGL5.
- 0.0037037 prot_A0A1G4MD39 [cytoplasm] + pmet_r_2342 [lipid particle] → CoA [lipid particle] + phosphatidate (1-18:0, 2-18:1) [lipid particle]. 1-acyl-sn-glycerol-3-phosphate acyltransferase (1-18:0, 2-18:1), lipid particle (No1), encoded by SLC1.
- 0.0037037 prot_A0A1G4MEB2 [cytoplasm] + pmet_r_2342 [lipid particle] → CoA [lipid particle] + phosphatidate (1-18:0, 2-18:1) [lipid particle]. 1-acyl-sn-glycerol-3-phosphate acyltransferase (1-18:0, 2-18:1), lipid particle (No2), encoded by TGL4.
- oleoyl-CoA + 1-acyl-sn-glycerol 3-phosphate (18:1) → pmet_r_2343 in the lipid particle. 1-acyl-sn-glycerol-3-phosphate acyltransferase (1-18:1, 2-18:1), lipid particle (arm), encoded by SLC1 or TGL4 or TGL5.
- 0.0037037 prot_A0A1G4MD39 [cytoplasm] + pmet_r_2343 [lipid particle] → CoA [lipid particle] + phosphatidate (1-18:1, 2-18:1) [lipid particle]. 1-acyl-sn-glycerol-3-phosphate acyltransferase (1-18:1, 2-18:1), lipid particle (No1), encoded by SLC1.
- 0.0037037 prot_A0A1G4MEB2 [cytoplasm] + pmet_r_2343 [lipid particle] → CoA [lipid particle] + phosphatidate (1-18:1, 2-18:1) [lipid particle]. 1-acyl-sn-glycerol-3-phosphate acyltransferase (1-18:1, 2-18:1), lipid particle (No2), encoded by TGL4.
- oleoyl-CoA + episterol → CoA + episteryl oleate in the endoplasmic reticulum membrane. acyl-CoA:sterol acyltransferase (oleoyl-CoA:episterol), ER membrane (EC 2.3.1.26), encoded by ARE1.
- CoA + episteryl oleate → oleoyl-CoA + episterol in the endoplasmic reticulum membrane. acyl-CoA:sterol acyltransferase (oleoyl-CoA:episterol), ER membrane (reversible) (EC 2.3.1.26), encoded by ARE1.
- oleoyl-CoA + ergosterol → CoA + ergosteryl oleate in the endoplasmic reticulum membrane. acyl-CoA:sterol acyltransferase (oleoyl-CoA:ergosterol), ER membrane (EC 2.3.1.26), encoded by ARE1 or ARE2.
- CoA + ergosteryl oleate → oleoyl-CoA + ergosterol in the endoplasmic reticulum membrane. acyl-CoA:sterol acyltransferase (oleoyl-CoA:ergosterol), ER membrane (reversible) (EC 2.3.1.26), encoded by ARE1 or ARE2.
- oleoyl-CoA + fecosterol → CoA + fecosteryl oleate in the endoplasmic reticulum membrane. acyl-CoA:sterol acyltransferase (oleoyl-CoA:fecosterol), ER membrane (EC 2.3.1.26), encoded by ARE1.
- CoA + fecosteryl oleate → oleoyl-CoA + fecosterol in the endoplasmic reticulum membrane. acyl-CoA:sterol acyltransferase (oleoyl-CoA:fecosterol), ER membrane (reversible) (EC 2.3.1.26), encoded by ARE1.
- oleoyl-CoA + lanosterol → CoA + lanosteryl oleate in the endoplasmic reticulum membrane. acyl-CoA:sterol acyltransferase (oleoyl-CoA:lanosterol), ER membrane (EC 2.3.1.26), encoded by ARE1.
- CoA + lanosteryl oleate → oleoyl-CoA + lanosterol in the endoplasmic reticulum membrane. acyl-CoA:sterol acyltransferase (oleoyl-CoA:lanosterol), ER membrane (reversible) (EC 2.3.1.26), encoded by ARE1.
- oleoyl-CoA + zymosterol → CoA + zymosteryl oleate in the endoplasmic reticulum membrane. acyl-CoA:sterol acyltransferase (oleoyl-CoA:zymosterol), ER membrane (EC 2.3.1.26), encoded by ARE1.
- CoA + zymosteryl oleate → oleoyl-CoA + zymosterol in the endoplasmic reticulum membrane. acyl-CoA:sterol acyltransferase (oleoyl-CoA:zymosterol), ER membrane (reversible) (EC 2.3.1.26), encoded by ARE1.
- oleoyl-CoA + diglyceride (1-16:0, 2-16:1) → CoA + triglyceride (1-16:0, 2-16:1, 3-18:1) in the endoplasmic reticulum membrane. diacylglycerol acyltransferase (1-16:0, 2-16:1, 3-18:1), ER membrane (EC 2.3.1.20, 2.3.1.22, 2.3.1.26), encoded by ARE1 or ARE2.
- oleoyl-CoA + diglyceride (1-16:0, 2-18:1) → CoA + triglyceride (1-16:0, 2-18:1, 3-18:1) in the endoplasmic reticulum membrane. diacylglycerol acyltransferase (1-16:0, 2-18:1, 3-18:1), ER membrane (EC 2.3.1.20, 2.3.1.22, 2.3.1.26), encoded by ARE1 or ARE2.
- oleoyl-CoA + diglyceride (1-16:1, 2-16:1) → CoA + triglyceride (1-16:1, 2-16:1, 3-18:1) in the endoplasmic reticulum membrane. diacylglycerol acyltransferase (1-16:1, 2-16:1, 3-18:1), ER membrane (EC 2.3.1.20, 2.3.1.22, 2.3.1.26), encoded by ARE1 or ARE2.
- oleoyl-CoA + diglyceride (1-16:1, 2-18:1) → CoA + triglyceride (1-16:1, 2-18:1, 3-18:1) in the endoplasmic reticulum membrane. diacylglycerol acyltransferase (1-16:1, 2-18:1, 3-18:1), ER membrane (EC 2.3.1.20, 2.3.1.22, 2.3.1.26), encoded by ARE1 or ARE2.
- oleoyl-CoA + diglyceride (1-18:0, 2-16:1) → CoA + triglyceride (1-18:0, 2-16:1, 3-18:1) in the endoplasmic reticulum membrane. diacylglycerol acyltransferase (1-18:0, 2-16:1, 3-18:1), ER membrane (EC 2.3.1.20, 2.3.1.22, 2.3.1.26), encoded by ARE1 or ARE2.
- oleoyl-CoA + diglyceride (1-18:0, 2-18:1) → CoA + triglyceride (1-18:0, 2-18:1, 3-18:1) in the endoplasmic reticulum membrane. diacylglycerol acyltransferase (1-18:0, 2-18:1, 3-18:1), ER membrane (EC 2.3.1.20, 2.3.1.22, 2.3.1.26), encoded by ARE1 or ARE2.
- oleoyl-CoA + diglyceride (1-18:1, 2-16:1) → CoA + triglyceride (1-18:1, 2-16:1, 3-18:1) in the endoplasmic reticulum membrane. diacylglycerol acyltransferase (1-18:1, 2-16:1, 3-18:1), ER membrane (EC 2.3.1.20, 2.3.1.22, 2.3.1.26), encoded by ARE1 or ARE2.
- oleoyl-CoA + diglyceride (1-18:1, 2-18:1) → CoA + triglyceride (1-18:1, 2-18:1, 3-18:1) in the endoplasmic reticulum membrane. diacylglycerol acyltransferase (1-18:1, 2-18:1, 3-18:1), ER membrane (EC 2.3.1.20, 2.3.1.22, 2.3.1.26), encoded by ARE1 or ARE2.
- palmitoleoyl-CoA(4-) + zymosterol → CoA + zymosteryl palmitoleate in the endoplasmic reticulum membrane. acyl-CoA:sterol acyltransferase (palmitoleoyl-CoA:zymosterol), ER membrane (EC 2.3.1.26), encoded by ARE1.
- CoA + zymosteryl palmitoleate → palmitoleoyl-CoA(4-) + zymosterol in the endoplasmic reticulum membrane. acyl-CoA:sterol acyltransferase (palmitoleoyl-CoA:zymosterol), ER membrane (reversible) (EC 2.3.1.26), encoded by ARE1.
- palmitoleoyl-CoA(4-) + episterol → CoA + episteryl palmitoleate in the endoplasmic reticulum membrane. acyl-CoA:sterol acyltransferase (palmitoleoyl-CoA:episterol), ER membrane (EC 2.3.1.26), encoded by ARE1.
- CoA + episteryl palmitoleate → palmitoleoyl-CoA(4-) + episterol in the endoplasmic reticulum membrane. acyl-CoA:sterol acyltransferase (palmitoleoyl-CoA:episterol), ER membrane (reversible) (EC 2.3.1.26), encoded by ARE1.
- palmitoleoyl-CoA(4-) + ergosterol → CoA + ergosteryl palmitoleate in the endoplasmic reticulum membrane. acyl-CoA:sterol acyltransferase (palmitoleoyl-CoA:ergosterol), ER membrane (EC 2.3.1.26), encoded by ARE1 or ARE2.
- CoA + ergosteryl palmitoleate → palmitoleoyl-CoA(4-) + ergosterol in the endoplasmic reticulum membrane. acyl-CoA:sterol acyltransferase (palmitoleoyl-CoA:ergosterol), ER membrane (reversible) (EC 2.3.1.26), encoded by ARE1 or ARE2.
- palmitoleoyl-CoA(4-) + fecosterol → CoA + fecosteryl palmitoleate in the endoplasmic reticulum membrane. acyl-CoA:sterol acyltransferase (palmitoleoyl-CoA:fecosterol), ER membrane (EC 2.3.1.26), encoded by ARE1.
- CoA + fecosteryl palmitoleate → palmitoleoyl-CoA(4-) + fecosterol in the endoplasmic reticulum membrane. acyl-CoA:sterol acyltransferase (palmitoleoyl-CoA:fecosterol), ER membrane (reversible) (EC 2.3.1.26), encoded by ARE1.
- palmitoleoyl-CoA(4-) + lanosterol → CoA + lanosteryl palmitoleate in the endoplasmic reticulum membrane. acyl-CoA:sterol acyltransferase (palmitoleoyl-CoA:lanosterol), ER membrane (EC 2.3.1.26), encoded by ARE1.
- CoA + lanosteryl palmitoleate → palmitoleoyl-CoA(4-) + lanosterol in the endoplasmic reticulum membrane. acyl-CoA:sterol acyltransferase (palmitoleoyl-CoA:lanosterol), ER membrane (reversible) (EC 2.3.1.26), encoded by ARE1.
- palmitoleoyl-CoA(4-) + diglyceride (1-16:0, 2-16:1) → CoA + triglyceride (1-16:0, 2-16:1, 3-16:1) in the endoplasmic reticulum membrane. diacylglycerol acyltransferase (1-16:0, 2-16:1, 3-16:1), ER membrane (EC 2.3.1.20, 2.3.1.22, 2.3.1.26), encoded by ARE1 or ARE2.
- palmitoleoyl-CoA(4-) + diglyceride (1-16:0, 2-18:1) → CoA + triglyceride (1-16:0, 2-18:1, 3-16:1) in the endoplasmic reticulum membrane. diacylglycerol acyltransferase (1-16:0, 2-18:1, 3-16:1), ER membrane (EC 2.3.1.20, 2.3.1.22, 2.3.1.26), encoded by ARE1 or ARE2.
- palmitoleoyl-CoA(4-) + diglyceride (1-16:1, 2-16:1) → CoA + triglyceride (1-16:1, 2-16:1, 3-16:1) in the endoplasmic reticulum membrane. diacylglycerol acyltransferase (1-16:1, 2-16:1, 3-16:1), ER membrane (EC 2.3.1.20, 2.3.1.22, 2.3.1.26), encoded by ARE1 or ARE2.
- palmitoleoyl-CoA(4-) + diglyceride (1-16:1, 2-18:1) → CoA + triglyceride (1-16:1, 2-18:1, 3-16:1) in the endoplasmic reticulum membrane. diacylglycerol acyltransferase (1-16:1, 2-18:1, 3-16:1), ER membrane (EC 2.3.1.20, 2.3.1.22, 2.3.1.26), encoded by ARE1 or ARE2.
- palmitoleoyl-CoA(4-) + diglyceride (1-18:0, 2-16:1) → CoA + triglyceride (1-18:0, 2-16:1, 3-16:1) in the endoplasmic reticulum membrane. diacylglycerol acyltransferase (1-18:0, 2-16:1, 3-16:1), ER membrane (EC 2.3.1.20, 2.3.1.22, 2.3.1.26), encoded by ARE1 or ARE2.
- palmitoleoyl-CoA(4-) + diglyceride (1-18:0, 2-18:1) → CoA + triglyceride (1-18:0, 2-18:1, 3-16:1) in the endoplasmic reticulum membrane. diacylglycerol acyltransferase (1-18:0, 2-18:1, 3-16:1), ER membrane (EC 2.3.1.20, 2.3.1.22, 2.3.1.26), encoded by ARE1 or ARE2.
- palmitoleoyl-CoA(4-) + diglyceride (1-18:1, 2-16:1) → CoA + triglyceride (1-18:1, 2-16:1, 3-16:1) in the endoplasmic reticulum membrane. diacylglycerol acyltransferase (1-18:1, 2-16:1, 3-16:1), ER membrane (EC 2.3.1.20, 2.3.1.22, 2.3.1.26), encoded by ARE1 or ARE2.
- palmitoleoyl-CoA(4-) + diglyceride (1-18:1, 2-18:1) → CoA + triglyceride (1-18:1, 2-18:1, 3-16:1) in the endoplasmic reticulum membrane. diacylglycerol acyltransferase (1-18:1, 2-18:1, 3-16:1), ER membrane (EC 2.3.1.20, 2.3.1.22, 2.3.1.26), encoded by ARE1 or ARE2.

Genes: ARE1, ARE2, ERG24, ERG5, ERG26, ERG25, ERG3, ERG2, ERG4, ERG1, ERG9, TGL1, YEH1, LDH1, TGL4, TGL3, TGL5, ATG15, ERG11, NCP1, ERG7, ERG6, SLC1